Organism: Fundidesulfovibrio magnetotacticus. Proteins placed by automatic annotation (unreviewed entries).

Member: D-alanine--D-alanine ligase (EC 6.3.2.4). Genes: ddl (NNJEOMEG_03917, A0A6V8LUG2)
  2 D-alanine + ATP = D-alanyl-D-alanine + ADP + phosphate + H(+) [RHEA:11224]
Member: UDP-N-acetylmuramate dehydrogenase (EC 1.3.1.98). Genes: murB (NNJEOMEG_01383, A0A6V8LTW3)
  UDP-N-acetyl-alpha-D-muramate + NADP(+) = UDP-N-acetyl-3-O-(1-carboxyvinyl)-alpha-D-glucosamine + NADPH + H(+) [RHEA:12248]
Member: glutamate racemase (EC 5.1.1.3). Genes: murI (NNJEOMEG_03742, A0A6V8M0V4)
  L-glutamate = D-glutamate [RHEA:12813]
Member: UDP-N-acetylmuramoyl-L-alanine--D-glutamate ligase (EC 6.3.2.9). Genes: murD (NNJEOMEG_01387, A0A6V8LLJ3)
  UDP-N-acetyl-alpha-D-muramoyl-L-alanine + D-glutamate + ATP = UDP-N-acetyl-alpha-D-muramoyl-L-alanyl-D-glutamate + ADP + phosphate + H(+) [RHEA:16429]
Member: UDP-N-acetylglucosamine 1-carboxyvinyltransferase (EC 2.5.1.7). Genes: murA (NNJEOMEG_01885, A0A6V8LWK9)
  phosphoenolpyruvate + UDP-N-acetyl-alpha-D-glucosamine = UDP-N-acetyl-3-O-(1-carboxyvinyl)-alpha-D-glucosamine + phosphate [RHEA:18681]
Member: UDP-N-acetylmuramate--L-alanine ligase (EC 6.3.2.8). Genes: murC (NNJEOMEG_01384, A0A6V8LRE9)
  UDP-N-acetyl-alpha-D-muramate + L-alanine + ATP = UDP-N-acetyl-alpha-D-muramoyl-L-alanine + ADP + phosphate + H(+) [RHEA:23372]
Member: UDP-N-acetylmuramoyl-L-alanyl-D-glutamate--2,6-diaminopimelate ligase (EC 6.3.2.13). Genes: murE (NNJEOMEG_01390, A0A6V8LUR6)
  UDP-N-acetyl-alpha-D-muramoyl-L-alanyl-D-glutamate + meso-2,6-diaminopimelate + ATP = UDP-N-acetyl-alpha-D-muramoyl-L-alanyl-gamma-D-glutamyl-meso-2,6-diaminopimelate + ADP + phosphate + H(+) [RHEA:23676]
Member: peptidoglycan glycosyltransferase (EC 2.4.99.28). Genes: mrcA (NNJEOMEG_02820, A0A6V8LR49), pbpC (NNJEOMEG_00725, A0A6V8LTD2), mrdB (NNJEOMEG_03085, A0A6V8M041)
  [GlcNAc-(1->4)-Mur2Ac(oyl-L-Ala-gamma-D-Glu-L-Lys-D-Ala-D-Ala)](n)-di-trans,octa-cis-undecaprenyl diphosphate + beta-D-GlcNAc-(1->4)-Mur2Ac(oyl-L-Ala-gamma-D-Glu-L-Lys-D-Ala-D-Ala)-di-trans,octa-cis-undecaprenyl diphosphate = [GlcNAc-(1->4)-Mur2Ac(oyl-L-Ala-gamma-D-Glu-L-Lys-D-Ala-D-Ala)](n+1)-di-trans,octa-cis-undecaprenyl diphosphate + di-trans,octa-cis-undecaprenyl diphosphate + H(+) [RHEA:23708]
Member: UDP-N-acetylmuramoyl-tripeptide--D-alanyl-D-alanine ligase (EC 6.3.2.10). Genes: murF (NNJEOMEG_01389, A0A6V8LZ99)
  D-alanyl-D-alanine + UDP-N-acetyl-alpha-D-muramoyl-L-alanyl-gamma-D-glutamyl-meso-2,6-diaminopimelate + ATP = UDP-N-acetyl-alpha-D-muramoyl-L-alanyl-gamma-D-glutamyl-meso-2,6-diaminopimeloyl-D-alanyl-D-alanine + ADP + phosphate + H(+) [RHEA:28374]
Member: phospho-N-acetylmuramoyl-pentapeptide-transferase (EC 2.7.8.13). Genes: mraY (NNJEOMEG_01388, A0A6V8LPA9)
  UDP-N-acetyl-alpha-D-muramoyl-L-alanyl-gamma-D-glutamyl-meso-2,6-diaminopimeloyl-D-alanyl-D-alanine + di-trans,octa-cis-undecaprenyl phosphate = di-trans,octa-cis-undecaprenyl diphospho-N-acetyl-alpha-D-muramoyl-L-alanyl-D-glutamyl-meso-2,6-diaminopimeloyl-D-alanyl-D-alanine + UMP [RHEA:28386]
Member: undecaprenyldiphospho-muramoylpentapeptide beta-N-acetylglucosaminyltransferase (EC 2.4.1.227). Genes: murG_2 (NNJEOMEG_01385, A0A6V8LSK1)
  di-trans,octa-cis-undecaprenyl diphospho-N-acetyl-alpha-D-muramoyl-L-alanyl-D-glutamyl-meso-2,6-diaminopimeloyl-D-alanyl-D-alanine + UDP-N-acetyl-alpha-D-glucosamine = di-trans,octa-cis-undecaprenyl diphospho-[N-acetyl-alpha-D-glucosaminyl-(1->4)]-N-acetyl-alpha-D-muramoyl-L-alanyl-D-glutamyl-meso-2,6-diaminopimeloyl-D-alanyl-D-alanine + UDP + H(+) [RHEA:31227]
Other members. Genes: murJ (NNJEOMEG_00193, A0A6V8LPV0), NNJEOMEG_03240 (A0A6V8LYR6)

Pathway: peptidoglycan biosynthesis (cell wall biogenesis) in Fundidesulfovibrio magnetotacticus.
